A KEGG organism pathway
Organism: Sulfuriferula plumbiphila (Prokaryotes > Bacteria > Betaproteobacteria > Sulfuriferula)
Derived from the reference map by orthology, which does not show that the pathway is active here.

Interactions and regulation (reference wiring, genes placed by orthology)
* Key: -> activation, -| inhibition, => induced expression, =| repressed expression, --- binding, -+- dissociation, ..> indirect effect, -/- lost interaction, ... state change.
* SFPGR_14730 [MMAB] -> Cob(II)alamin (binding/association)

Genes
* SFPGR_14730: ATP:cob(I)alamin adenosyltransferase [K00798; EC 2.5.1.17]
* metH (SFPGR_00770): methionine synthase [K00548; EC 2.1.1.13]

Name of this pathway: Cobalamin transport and metabolism - Sulfuriferula plumbiphila
KEGG pathway splb04980
Class: Organismal Systems > Digestive system
